Organism: Rhinopithecus bieti. Proteins placed by automatic annotation (unreviewed entries).

Member: phosphatidylinositol-4,5-bisphosphate 3-kinase (EC 2.7.1.153); non-specific serine/threonine protein kinase (EC 2.7.11.1); phosphatidylinositol 3-kinase (EC 2.7.1.137); phosphatidylinositol-4-phosphate 3-kinase (EC 2.7.1.154). Genes: ENSRBIG00000043818.1 (A0A2K6MYJ4)
  a 1,2-diacyl-sn-glycero-3-phospho-(1D-myo-inositol-4,5-bisphosphate) + ATP = a 1,2-diacyl-sn-glycero-3-phospho-(1D-myo-inositol-3,4,5-trisphosphate) + ADP + H(+) [RHEA:21292]
  L-seryl-[protein] + ATP = O-phospho-L-seryl-[protein] + ADP + H(+) [RHEA:17989]
  a 1,2-diacyl-sn-glycero-3-phospho-(1D-myo-inositol) + ATP = a 1,2-diacyl-sn-glycero-3-phospho-(1D-myo-inositol-3-phosphate) + ADP + H(+) [RHEA:12709]
  a 1,2-diacyl-sn-glycero-3-phospho-(1D-myo-inositol 4-phosphate) + ATP = a 1,2-diacyl-sn-glycero-3-phospho-(1D-myo-inositol-3,4-bisphosphate) + ADP + H(+) [RHEA:18373]
Member: phosphatidylinositol-4,5-bisphosphate 3-kinase (EC 2.7.1.153); non-specific serine/threonine protein kinase (EC 2.7.11.1); phosphatidylinositol 3-kinase (EC 2.7.1.137). Genes: ENSRBIG00000032867.1 (A0A2K6L2S0)
  a 1,2-diacyl-sn-glycero-3-phospho-(1D-myo-inositol-4,5-bisphosphate) + ATP = a 1,2-diacyl-sn-glycero-3-phospho-(1D-myo-inositol-3,4,5-trisphosphate) + ADP + H(+) [RHEA:21292]
  L-seryl-[protein] + ATP = O-phospho-L-seryl-[protein] + ADP + H(+) [RHEA:17989]
  1-octadecanoyl-2-(5Z,8Z,11Z,14Z)-eicosatetraenoyl-sn-glycero-3-phospho-1D-myo-inositol 4,5-bisphosphate + ATP = 1-octadecanoyl-2-(5Z,8Z,11Z,14Z-eicosatetraenoyl)-sn-glycero-3-phospho-(1D-myo-inositol 3,4,5-triphosphate) + ADP + H(+) [RHEA:43396]
  a 1,2-diacyl-sn-glycero-3-phospho-(1D-myo-inositol) + ATP = a 1,2-diacyl-sn-glycero-3-phospho-(1D-myo-inositol-3-phosphate) + ADP + H(+) [RHEA:12709]
  1,2-dioctanoyl-sn-glycero-3-phospho-(1D-myo-inositol-4,5-bisphosphate) + ATP = 1,2-dioctanoyl-sn-glycero-3-phospho-(1D-myo-inositol-3,4,5-trisphosphate) + ADP + H(+) [RHEA:55632]
Member: phosphatidylinositol-4,5-bisphosphate 3-kinase (EC 2.7.1.153). Genes: ENSRBIG00000030214.1 (A0A2K6KMK9)
  a 1,2-diacyl-sn-glycero-3-phospho-(1D-myo-inositol-4,5-bisphosphate) + ATP = a 1,2-diacyl-sn-glycero-3-phospho-(1D-myo-inositol-3,4,5-trisphosphate) + ADP + H(+) [RHEA:21292]
  1-octadecanoyl-2-(5Z,8Z,11Z,14Z)-eicosatetraenoyl-sn-glycero-3-phospho-1D-myo-inositol 4,5-bisphosphate + ATP = 1-octadecanoyl-2-(5Z,8Z,11Z,14Z-eicosatetraenoyl)-sn-glycero-3-phospho-(1D-myo-inositol 3,4,5-triphosphate) + ADP + H(+) [RHEA:43396]
Member: phosphatidylinositol-4,5-bisphosphate 3-kinase (EC 2.7.1.153); phosphatidylinositol 3-kinase (EC 2.7.1.137). Genes: ENSRBIG00000041193.1 (A0AAJ7IA59)
  a 1,2-diacyl-sn-glycero-3-phospho-(1D-myo-inositol-4,5-bisphosphate) + ATP = a 1,2-diacyl-sn-glycero-3-phospho-(1D-myo-inositol-3,4,5-trisphosphate) + ADP + H(+) [RHEA:21292]
  1-octadecanoyl-2-(5Z,8Z,11Z,14Z)-eicosatetraenoyl-sn-glycero-3-phospho-1D-myo-inositol 4,5-bisphosphate + ATP = 1-octadecanoyl-2-(5Z,8Z,11Z,14Z-eicosatetraenoyl)-sn-glycero-3-phospho-(1D-myo-inositol 3,4,5-triphosphate) + ADP + H(+) [RHEA:43396]
  a 1,2-diacyl-sn-glycero-3-phospho-(1D-myo-inositol) + ATP = a 1,2-diacyl-sn-glycero-3-phospho-(1D-myo-inositol-3-phosphate) + ADP + H(+) [RHEA:12709]

Pathway: phosphatidylinositol phosphate biosynthesis (phospholipid metabolism) in Rhinopithecus bieti.
